Organism: Saccharomyces cerevisiae S288C

Components:
WHI2 (Growth regulation protein, UniProt P12611)
VHS2 (Protein VHS2, UniProt P40463)
PSR1 (Phosphatase PSR1, UniProt Q07800)
PSR2 (Probable phosphatase PSR2, UniProt Q07949)

Evidence: machine learning method evidence used in automatic assertion (ECO:0008004)

Complex: Predicted complex PSR1-PSR2-VHS2-WHI2
Complex Portal accession: CPX-26929